One subsystem of Path2Models BMID000000140930, a genome-scale metabolic model of Volvox carteri f. nagariensis: 28 reactions and 24 genes.
The model assigns no subsystems; reactions are grouped by the KEGG pathway of their KEGG reaction, so a group may be only a fragment of its pathway. Arrows are two-way because the pipeline did not curate directions.

1. 5-phosphoribosylamine:diphosphate phospho-alpha-D-ribosyltransferase (glutamate-amidating), EC 2.4.2.14
   H2O + L-glutamine zwitterion + 5-phosphoribosyl diphosphate ⇌ diphosphate(3-) + 5-phosphonato-D-ribosylaminium(1-) + L-glutamate  (intracellular)
   Genes: VOLCADRAFT_120418

2. hydrogen-carbonate:L-glutamine amido-ligase (ADP-forming, carbamate-phosphorylating), EC 6.3.5.5
   H2O + 2 ATP + L-glutamine zwitterion + bicarbonate ⇌ 2 H(+) + carbamoyl phosphate(2-) + 2 ADP + L-glutamate + phosphate  (intracellular)
   Genes: VOLCADRAFT_77870 or VOLCADRAFT_81499

3. carbamoyl-phosphate:L-aspartate carbamoyltransferase, EC 2.1.3.2
   H(+) + N-carbamoyl-L-aspartate(2-) + phosphate ⇌ carbamoyl phosphate(2-) + L-aspartate(1-)  (intracellular)
   Genes: VOLCADRAFT_102225

4. IMP:L-aspartate ligase (GDP-forming), EC 6.3.4.4
   H(+) + IMP(2-) + L-aspartate(1-) + GTP ⇌ 2 H(+) + GDP(2-) + N(6)-(1,2-dicarboxylatoethyl)-AMP(4-) + phosphate  (intracellular)
   Genes: VOLCADRAFT_105550

5. L-aspartate:L-glutamine amido-ligase (AMP-forming), EC 6.3.5.4
   H2O + ATP + L-glutamine zwitterion + L-aspartate(1-) ⇌ H(+) + diphosphate(3-) + AMP + L-asparagine zwitterion + L-glutamate  (intracellular)
   Genes: VOLCADRAFT_65699

6. L-aspartate:ammonia ligase (AMP-forming), EC 6.3.1.1, 6.3.5.4
   H(+) + diphosphate(3-) + AMP + L-asparagine zwitterion ⇌ NH4(+) + ATP + L-aspartate(1-)  (intracellular)
   Genes: VOLCADRAFT_65699

7. L-Aspartic acid:oxygen oxidoreductase (deaminating), EC 1.4.3.15, 1.4.3.16, 1.4.3.2
   H2O + dioxygen + L-aspartate(1-) ⇌ NH4(+) + hydrogen peroxide + oxaloacetate  (intracellular)
   Genes: aso1 [VOLCADRAFT_75739]

8. 2-oxosuccinamate amidohydrolase, EC 3.5.1.-, 3.5.1.3
   H2O + 2-oxosuccinamate ⇌ NH4(+) + oxaloacetate  (intracellular)
   Genes: VOLCADRAFT_73623

9. L-glutamate:NAD+ oxidoreductase (deaminating), EC 1.4.1.2, 1.4.1.3, 1.4.1.4
   H2O + NAD(+) + L-glutamate ⇌ H(+) + NADH(2-) + NH4(+) + 2-oxoglutarate  (intracellular)
   Genes: VOLCADRAFT_63307 or VOLCADRAFT_108038 or ast3 [VOLCADRAFT_81153]

10. L-Aspartate:2-oxoglutarate aminotransferase, EC 2.6.1.1
   oxaloacetate + L-glutamate ⇌ 2-oxoglutarate + L-aspartate(1-)  (intracellular)
   Genes: ast3 [VOLCADRAFT_81153] or ast1 [VOLCADRAFT_82929] or VOLCADRAFT_120326 or VOLCADRAFT_73258

11. L-Alanine:2-oxoglutarate aminotransferase, EC 2.6.1.2
   pyruvate + L-glutamate ⇌ 2-oxoglutarate + L-alanine zwitterion  (intracellular)
   Genes: VOLCADRAFT_120326 or VOLCADRAFT_73258 or VOLCADRAFT_74092 or VOLCADRAFT_75980 or VOLCADRAFT_79310 or ast3 [VOLCADRAFT_81153] or ast1 [VOLCADRAFT_82929]

12. L-Glutamate:NADP+ oxidoreductase (transaminating), EC 1.4.1.13
   H(+) + 2-oxoglutarate + L-glutamine zwitterion + NADPH ⇌ NADP(+) + 2 L-glutamate  (intracellular)
   Genes: VOLCADRAFT_108038 or VOLCADRAFT_63307 or ast3 [VOLCADRAFT_81153]

13. L-glutamate:NAD+ oxidoreductase (transaminating), EC 1.4.1.14
   H(+) + NADH(2-) + 2-oxoglutarate + L-glutamine zwitterion ⇌ NAD(+) + 2 L-glutamate  (intracellular)
   Genes: VOLCADRAFT_108038 or VOLCADRAFT_63307 or ast3 [VOLCADRAFT_81153]

14. L-Glutamate:NADP+ oxidoreductase (deaminating), EC 1.4.1.13, 1.4.1.2, 1.4.1.3, 1.4.1.4
   H2O + NADP(+) + L-glutamate ⇌ H(+) + NH4(+) + 2-oxoglutarate + NADPH  (intracellular)
   Genes: VOLCADRAFT_63307 or VOLCADRAFT_108038 or ast3 [VOLCADRAFT_81153]

15. 4-aminobutanoate:2-oxoglutarate aminotransferase, EC 2.6.1.19
   4-oxobutanoate + L-glutamate ⇌ 4-aminobutanoate + 2-oxoglutarate  (intracellular)
   Genes: VOLCADRAFT_90848

16. 4-aminobutyrate transaminase (pyruvate dependent), EC 2.6.1.-, 2.6.1.96
   4-oxobutanoate + L-alanine zwitterion ⇌ 4-aminobutanoate + pyruvate  (intracellular)
   Genes: VOLCADRAFT_90848

17. L-Alanine:glyoxylate aminotransferase, EC 2.6.1.44
   pyruvate + glycine ⇌ L-alanine zwitterion + glyoxylate  (intracellular)
   Genes: VOLCADRAFT_73258 or VOLCADRAFT_74092 or VOLCADRAFT_75980 or VOLCADRAFT_79310 or VOLCADRAFT_120326

18. L-Alanine:NAD+ oxidoreductase (deaminating), EC 1.4.1.1
   H2O + L-alanine zwitterion + NAD(+) ⇌ H(+) + NADH(2-) + NH4(+) + pyruvate  (intracellular)
   Genes: VOLCADRAFT_120326 or VOLCADRAFT_73258 or VOLCADRAFT_74092 or VOLCADRAFT_75980 or VOLCADRAFT_79310

19. (S)-1-pyrroline-5-carboxylate:NAD+ oxidoreductase, EC 1.5.1.-, 1.5.1.12
   2 H2O + (S)-1-pyrroline-5-carboxylate + NAD(+) ⇌ H(+) + NADH(2-) + L-glutamate  (intracellular)
   Genes: ald1 [VOLCADRAFT_69010]

20. L-Glutamate:ammonia ligase (ADP-forming), EC 6.3.1.2
   H(+) + L-glutamine zwitterion + ADP + phosphate ⇌ NH4(+) + ATP + L-glutamate  (intracellular)
   Genes: VOLCADRAFT_103492 or VOLCADRAFT_77041

21. (S)-1-pyrroline-5-carboxylate:NADP+ oxidoreductase, EC 1.5.1.12
   2 H2O + (S)-1-pyrroline-5-carboxylate + NADP(+) ⇌ H(+) + NADPH + L-glutamate  (intracellular)
   Genes: ald1 [VOLCADRAFT_69010]

22. L-glutamine:D-fructose-6-phosphate isomerase (deaminating), EC 2.6.1.16
   L-glutamine zwitterion + beta-D-fructofuranose 6-phosphate(2-) ⇌ 2-ammonio-2-deoxy-D-glucopyranose 6-phosphate(1-) + L-glutamate  (intracellular)
   Genes: VOLCADRAFT_105759

23. L-Glutamine amidohydrolase, EC 1.4.1.13, 1.4.7.1, 3.5.1.2, 3.5.1.38, 4.3.3.6, 6.3.5.4, 6.3.5.5
   H2O + L-glutamine zwitterion ⇌ NH4(+) + L-glutamate  (intracellular)
   Genes: VOLCADRAFT_103492 or VOLCADRAFT_77041

24. 2-oxoglutaramate amidohydrolase, EC 3.5.1.-, 3.5.1.111, 3.5.1.3, 3.5.1.36
   H2O + 2-oxoglutaramate ⇌ NH4(+) + 2-oxoglutarate  (intracellular)
   Genes: VOLCADRAFT_73623

25. L-Asparagine amidohydrolase, EC 3.5.1.1, 3.5.1.38, 3.5.5.4
   NH4(+) + L-aspartate(1-) ⇌ L-asparagine zwitterion + H2O  (intracellular)
   Genes: VOLCADRAFT_65699

26. L-alanine:oxaloacetate aminotransferase, EC 2.6.1.12
   pyruvate + L-aspartate(1-) ⇌ L-alanine zwitterion + oxaloacetate  (intracellular)
   Genes: VOLCADRAFT_120326 or VOLCADRAFT_73258 or VOLCADRAFT_74092 or VOLCADRAFT_75980 or VOLCADRAFT_79310

27. L-Citrulline:L-aspartate ligase (AMP-forming), EC 6.3.4.5
   H(+) + diphosphate(3-) + AMP + (N(omega)-L-arginino)succinate(1-) ⇌ L-citrulline zwitterion + ATP + L-aspartate(1-)  (intracellular)
   Genes: ags1 [VOLCADRAFT_104718]

28. 2-(Nomega-L-arginino)succinate arginine-lyase (fumarate-forming), EC 4.3.2.1
   L-argininium(1+) + fumarate(2-) ⇌ (N(omega)-L-arginino)succinate(1-)  (intracellular)
   Genes: VOLCADRAFT_102036

Subsystem: Alanine, aspartate and glutamate metabolism